A KEGG organism pathway
Organism: Vibrio aquimaris (Prokaryotes > Bacteria > other Gammaproteobacteria > Vibrio)
Derived from the reference map by orthology, which does not show that the pathway is active here.
Only part of this genome's gene assignments is listed here.

Reaction sequence 1:
1) Pyruvate + Thiamin diphosphate => 2-(alpha-Hydroxyethyl)thiamine diphosphate. Pyruvate + Thiamin diphosphate <=> 2-(alpha-Hydroxyethyl)thiamine diphosphate + CO2 (R00014, EC 1.2.4.1). Catalysed by pyruvate dehydrogenase E1 component: aceE (FIV01_12325).
2) 2-(alpha-Hydroxyethyl)thiamine diphosphate + Enzyme N6-(lipoyl)lysine <=> [Dihydrolipoyllysine-residue acetyltransferase] S-acetyldihydrolipoyllysine + Thiamin diphosphate (R03270, EC 1.2.4.1). Catalysed by pyruvate dehydrogenase E1 component: aceE.
3) [Dihydrolipoyllysine-residue acetyltransferase] S-acetyldihydrolipoyllysine => Acetyl-CoA + Enzyme N6-(dihydrolipoyl)lysine. Acetyl-CoA + Enzyme N6-(dihydrolipoyl)lysine <=> CoA + [Dihydrolipoyllysine-residue acetyltransferase] S-acetyldihydrolipoyllysine (R02569, EC 2.3.1.12). Catalysed by pyruvate dehydrogenase E2 component (dihydrolipoyllysine-residue acetyltransferase): aceF (FIV01_12320).
Alternative to steps 1-3: Pyruvate => Acetyl-CoA. Pyruvate + CoA + NAD+ <=> Acetyl-CoA + CO2 + NADH + H+ (R00209, EC 1.2.1.104). Catalysed by pyruvate dehydrogenase E1 component: aceE; dihydrolipoyl dehydrogenase: pdhD (FIV01_01105), lpdA (FIV01_12315); pyruvate dehydrogenase E2 component (dihydrolipoyllysine-residue acetyltransferase): aceF.
4) Enzyme N6-(dihydrolipoyl)lysine <=> Enzyme N6-(lipoyl)lysine. Enzyme N6-(dihydrolipoyl)lysine + NAD+ <=> Enzyme N6-(lipoyl)lysine + NADH + H+ (R07618, EC 1.8.1.4). Catalysed by dihydrolipoyl dehydrogenase: pdhD, lpdA.

Reaction sequence 2:
1) Octanoyl-[acp] => [Lipoyl-carrier protein E2]-N6-octanoyl-L-lysine. Octanoyl-[acp] + Lipoyl-carrier protein E2 <=> [Lipoyl-carrier protein E2]-N6-octanoyl-L-lysine + Acyl-carrier protein (R12427, EC 2.3.1.181). Catalysed by lipoyl(octanoyl) transferase: lipB (FIV01_03540).
2) [Lipoyl-carrier protein E2]-N6-octanoyl-L-lysine => Enzyme N6-(dihydrolipoyl)lysine. [Lipoyl-carrier protein E2]-N6-octanoyl-L-lysine + [Fe-S] cluster scaffold protein carrying a [4Fe-4S]2+ cluster + 2 S-Adenosyl-L-methionine + 2 Reduced [2Fe-2S] ferredoxin + 8 H+ <=> Enzyme N6-(dihydrolipoyl)lysine + [Fe-S] cluster scaffold protein + 2 Hydrogen sulfide + 4 Fe2+ + 2 L-Methionine + 2 5'-Deoxyadenosine + 2 Oxidized [2Fe-2S] ferredoxin (R12423, EC 2.8.1.8). Catalysed by lipoyl synthase: lipA (FIV01_03535).
3) From the substrate of step 1: Octanoyl-[acp] => [Glycine cleavage system H]-N6-octanoyl-L-lysine. Octanoyl-[acp] + Glycine cleavage system H <=> [Glycine cleavage system H]-N6-octanoyl-L-lysine + Acyl-carrier protein (R12428, EC 2.3.1.181). Catalysed by lipoyl(octanoyl) transferase: lipB.
4) [Glycine cleavage system H]-N6-octanoyl-L-lysine => Dihydrolipoylprotein. [Glycine cleavage system H]-N6-octanoyl-L-lysine + [Fe-S] cluster scaffold protein carrying a [4Fe-4S]2+ cluster + 2 S-Adenosyl-L-methionine + 2 Reduced [2Fe-2S] ferredoxin + 8 H+ <=> Dihydrolipoylprotein + [Fe-S] cluster scaffold protein + 2 Hydrogen sulfide + 4 Fe2+ + 2 L-Methionine + 2 5'-Deoxyadenosine + 2 Oxidized [2Fe-2S] ferredoxin (R12424, EC 2.8.1.8). Catalysed by lipoyl synthase: lipA.

Reaction sequence 3:
1) Glycine + Lipoylprotein <=> [Protein]-S8-aminomethyldihydrolipoyllysine + CO2 (R03425, EC 1.4.4.2). Catalysed by glycine cleavage system P protein (glycine dehydrogenase): gcvP (FIV01_17180).
2) [Protein]-S8-aminomethyldihydrolipoyllysine + Tetrahydrofolate <=> Dihydrolipoylprotein + 5,10-Methylenetetrahydrofolate + Ammonia (R04125, EC 2.1.2.10). Catalysed by glycine cleavage system T protein (aminomethyltransferase): gcvT2 (FIV01_17160).
3) Dihydrolipoylprotein <=> Lipoylprotein. Dihydrolipoylprotein + NAD+ <=> Lipoylprotein + NADH + H+ (R03815, EC 1.8.1.4). Catalysed by dihydrolipoyl dehydrogenase: pdhD, lpdA.
4) From the substrate of step 2: Glycine + Tetrahydrofolate => Ammonia + 5,10-Methylenetetrahydrofolate. Glycine + Tetrahydrofolate + NAD+ <=> 5,10-Methylenetetrahydrofolate + Ammonia + CO2 + NADH + H+ (R01221, EC 1.4.1.27). Catalysed by glycine cleavage system P protein (glycine dehydrogenase): gcvP; dihydrolipoyl dehydrogenase: pdhD, lpdA; glycine cleavage system T protein (aminomethyltransferase): gcvT2; glycine cleavage system H protein: gcvH (FIV01_17175).

Further reactions:
Links Enzyme N6-(dihydrolipoyl)lysine + 2-Methylpropanoyl-CoA and [Dihydrolipoyllysine-residue (2-methylpropanoyl)transferase] S-(2-methylpropanoyl)dihydrolipoyllysine. 2-Methylpropanoyl-CoA + Enzyme N6-(dihydrolipoyl)lysine <=> CoA + [Dihydrolipoyllysine-residue (2-methylpropanoyl)transferase] S-(2-methylpropanoyl)dihydrolipoyllysine (R02662, EC 2.3.1.168). Catalysed by 2-oxoisovalerate dehydrogenase E2 component (dihydrolipoyl transacylase): pdhC (FIV01_15965).
Links Enzyme N6-(dihydrolipoyl)lysine + (S)-2-Methylbutanoyl-CoA and [Dihydrolipoyllysine-residue (2-methylpropanoyl)transferase] S-(2-methylbutanoyl)dihydrolipoyllysine. (S)-2-Methylbutanoyl-CoA + Enzyme N6-(dihydrolipoyl)lysine <=> CoA + [Dihydrolipoyllysine-residue (2-methylpropanoyl)transferase] S-(2-methylbutanoyl)dihydrolipoyllysine (R03174, EC 2.3.1.168). Catalysed by 2-oxoisovalerate dehydrogenase E2 component (dihydrolipoyl transacylase): pdhC.
Links Enzyme N6-(dihydrolipoyl)lysine + 3-Methylbutanoyl-CoA and [Dihydrolipoyllysine-residue (2-methylpropanoyl)transferase] S-(3-methylbutanoyl)dihydrolipoyllysine. 3-Methylbutanoyl-CoA + Enzyme N6-(dihydrolipoyl)lysine <=> CoA + [Dihydrolipoyllysine-residue (2-methylpropanoyl)transferase] S-(3-methylbutanoyl)dihydrolipoyllysine (R04097, EC 2.3.1.168). Catalysed by 2-oxoisovalerate dehydrogenase E2 component (dihydrolipoyl transacylase): pdhC.
2-Oxoglutarate + Thiamin diphosphate => 3-Carboxy-1-hydroxypropyl-ThPP. 2-Oxoglutarate + Thiamin diphosphate <=> 3-Carboxy-1-hydroxypropyl-ThPP + CO2 (R00621, EC 1.2.4.2). Catalysed by 2-oxoglutarate dehydrogenase E1 component: sucA (FIV01_10905).
3-Carboxy-1-hydroxypropyl-ThPP + Enzyme N6-(lipoyl)lysine <=> [Dihydrolipoyllysine-residue succinyltransferase] S-succinyldihydrolipoyllysine + Thiamin diphosphate (R03316, EC 1.2.4.2). Catalysed by 2-oxoglutarate dehydrogenase E1 component: sucA.
Links Thiamin diphosphate + 3-Methyl-2-oxobutanoic acid and 2-Methyl-1-hydroxypropyl-ThPP. 3-Methyl-2-oxobutanoic acid + Thiamin diphosphate <=> 2-Methyl-1-hydroxypropyl-ThPP + CO2 (R07599, EC 1.2.4.4). Catalysed by 2-oxoisovalerate dehydrogenase E1 component subunit alpha: pdhA (FIV01_15955); 2-oxoisovalerate dehydrogenase E1 component subunit beta: pdhB (FIV01_15960).
Links 2-Methyl-1-hydroxypropyl-ThPP + Enzyme N6-(lipoyl)lysine and Thiamin diphosphate + [Dihydrolipoyllysine-residue (2-methylpropanoyl)transferase] S-(2-methylpropanoyl)dihydrolipoyllysine. 2-Methyl-1-hydroxypropyl-ThPP + Enzyme N6-(lipoyl)lysine <=> [Dihydrolipoyllysine-residue (2-methylpropanoyl)transferase] S-(2-methylpropanoyl)dihydrolipoyllysine + Thiamin diphosphate (R07600, EC 1.2.4.4). Catalysed by 2-oxoisovalerate dehydrogenase E1 component subunit alpha: pdhA; 2-oxoisovalerate dehydrogenase E1 component subunit beta: pdhB.
Links Thiamin diphosphate + 4-Methyl-2-oxopentanoate and 3-Methyl-1-hydroxybutyl-ThPP. 4-Methyl-2-oxopentanoate + Thiamin diphosphate <=> 3-Methyl-1-hydroxybutyl-ThPP + CO2 (R07601, EC 1.2.4.4). Catalysed by 2-oxoisovalerate dehydrogenase E1 component subunit alpha: pdhA; 2-oxoisovalerate dehydrogenase E1 component subunit beta: pdhB.
Links 3-Methyl-1-hydroxybutyl-ThPP + Enzyme N6-(lipoyl)lysine and Thiamin diphosphate + [Dihydrolipoyllysine-residue (2-methylpropanoyl)transferase] S-(3-methylbutanoyl)dihydrolipoyllysine. 3-Methyl-1-hydroxybutyl-ThPP + Enzyme N6-(lipoyl)lysine <=> [Dihydrolipoyllysine-residue (2-methylpropanoyl)transferase] S-(3-methylbutanoyl)dihydrolipoyllysine + Thiamin diphosphate (R07602, EC 1.2.4.4). Catalysed by 2-oxoisovalerate dehydrogenase E1 component subunit alpha: pdhA; 2-oxoisovalerate dehydrogenase E1 component subunit beta: pdhB.
Links Thiamin diphosphate + (S)-3-Methyl-2-oxopentanoic acid and 2-Methyl-1-hydroxybutyl-ThPP. (S)-3-Methyl-2-oxopentanoic acid + Thiamin diphosphate <=> 2-Methyl-1-hydroxybutyl-ThPP + CO2 (R07603, EC 1.2.4.4). Catalysed by 2-oxoisovalerate dehydrogenase E1 component subunit alpha: pdhA; 2-oxoisovalerate dehydrogenase E1 component subunit beta: pdhB.
Links 2-Methyl-1-hydroxybutyl-ThPP + Enzyme N6-(lipoyl)lysine and Thiamin diphosphate + [Dihydrolipoyllysine-residue (2-methylpropanoyl)transferase] S-(2-methylbutanoyl)dihydrolipoyllysine. 2-Methyl-1-hydroxybutyl-ThPP + Enzyme N6-(lipoyl)lysine <=> [Dihydrolipoyllysine-residue (2-methylpropanoyl)transferase] S-(2-methylbutanoyl)dihydrolipoyllysine + Thiamin diphosphate (R07604, EC 1.2.4.4). Catalysed by 2-oxoisovalerate dehydrogenase E1 component subunit alpha: pdhA; 2-oxoisovalerate dehydrogenase E1 component subunit beta: pdhB.
[Dihydrolipoyllysine-residue succinyltransferase] S-glutaryldihydrolipoyllysine => Enzyme N6-(dihydrolipoyl)lysine + Glutaryl-CoA. Glutaryl-CoA + Enzyme N6-(dihydrolipoyl)lysine <=> CoA + [Dihydrolipoyllysine-residue succinyltransferase] S-glutaryldihydrolipoyllysine (R02571, EC 2.3.1.61). Catalysed by 2-oxoglutarate dehydrogenase E2 component (dihydrolipoamide succinyltransferase): sucB (FIV01_10900).
[Dihydrolipoyllysine-residue succinyltransferase] S-succinyldihydrolipoyllysine => Succinyl-CoA + Enzyme N6-(dihydrolipoyl)lysine. Succinyl-CoA + Enzyme N6-(dihydrolipoyl)lysine <=> CoA + [Dihydrolipoyllysine-residue succinyltransferase] S-succinyldihydrolipoyllysine (R02570, EC 2.3.1.61). Catalysed by 2-oxoglutarate dehydrogenase E2 component (dihydrolipoamide succinyltransferase): sucB.

This pathway is Lipoic acid metabolism - Vibrio aquimaris.
KEGG pathway vaq00785
Class: Metabolism > Metabolism of cofactors and vitamins

Modules complete in this genome:
Glycine cleavage system (M00621)
Pyruvate oxidation, pyruvate => acetyl-CoA (M00307)
Lipoic acid biosynthesis, plants and bacteria, octanoyl-ACP => dihydrolipoyl-E2/H (M00881)
